Organism: Panicum hallii
Source: MapMan bin assignment (PLAZA 5.0)

Metabolite transporter (55):
Pahal.9G161700, Pahal.2G389100, Pahal.3G188500, Pahal.9G180200, Pahal.8G245200, Pahal.2G296400, Pahal.1G133450, Pahal.3G498800, Pahal.1G133000, Pahal.9G180100, Pahal.5G143200, Pahal.1G132700, Pahal.3G324200, Pahal.4G245100, Pahal.6G296800, Pahal.9G179900, Pahal.1G132800, Pahal.2G337601, Pahal.4G112200, Pahal.6G306600, Pahal.6G239400, Pahal.5G146300, Pahal.9G179800, Pahal.1G452200, Pahal.5G417700,
Pahal.6G239500, Pahal.9G409700, Pahal.9G179700, Pahal.5G202900, Pahal.2G296500, Pahal.9G003100, Pahal.2G389000, Pahal.9G201000, Pahal.7G258900, Pahal.3G014700, Pahal.6G066800, Pahal.1G132200, Pahal.9G543600, Pahal.2G382000, Pahal.5G143100, Pahal.1G452300, Pahal.2G296300, Pahal.9G017200, Pahal.6G229200, Pahal.4G245800, Pahal.7G087300, Pahal.6G292100, Pahal.1G346000, Pahal.2G005600, Pahal.9G575500,
Pahal.9G067900, Pahal.4G020800, Pahal.9G316500, Pahal.7G115000, Pahal.8G015600

Metabolite transporter (1):
Pahal.1G017400

Metal-citrate complex transporter (9):
Pahal.3G003000 Pahal.2G356500 Pahal.9G201000 Pahal.9G552400 Pahal.5G042400 Pahal.6G172600 Pahal.8G003701 Pahal.5G388800 Pahal.3G003100

MapMan bin: Solute transport > carrier-mediated transport > MOP superfamily > MATE family
Identifier: 24.2.4.1
Parent bin: Solute transport > carrier-mediated transport > MOP superfamily
Child terms with annotated genes: Solute transport > carrier-mediated transport > MOP superfamily > MATE family > metabolite transporter (DTX) (55); Solute transport > carrier-mediated transport > MOP superfamily > MATE family > metabolite transporter (EDS5) (1); Solute transport > carrier-mediated transport > MOP superfamily > MATE family > metal-citrate complex transporter (FRD) (9)
